Gluconeogenesis in Bifidobacterium gallicum DSM 20093 = LMG 11596

Class: Carbohydrate biosynthesis. Proteins placed by automatic annotation (unreviewed entries).

Member: glucose-6-phosphate isomerase (EC 5.3.1.9). Genes: pgi (BGLCM_1322, A0A087AGK6)
  alpha-D-glucose 6-phosphate = beta-D-fructose 6-phosphate [RHEA:11816]
Member: triose-phosphate isomerase (EC 5.3.1.1). Genes: tpiA (BGLCM_1006, A0A087AIW3)
  D-glyceraldehyde 3-phosphate = dihydroxyacetone phosphate [RHEA:18585]
